Organism: Arabidopsis lyrata
Source: AlyrataCyc enzyme list, placed on PMN pathways by enzyme name (computationally predicted pathway/genome database)

Reaction steps:
1. (2E,6E)-farnesyl diphosphate => valencene + diphosphate (EC 4.2.3.73)
   enzyme: valencene synthase, encoded by AL6G47160, AL7G30900, AL6G47192, AL6G47196, AL6G47150, AL90U10020, AL8G15020
2. (2E,6E)-farnesyl diphosphate => 7-epi-α-selinene + diphosphate (EC 4.2.3.86)
   no enzyme is linked to this step in the database

Genes (7): AL6G47160, AL7G30900, AL6G47192, AL6G47196, AL6G47150, AL90U10020, AL8G15020

The pathway described above is: valencene and 7-epi-α-selinene biosynthesis

Identifier: PWY-6291
Synonyms: valencene and 7-epi-α-selinene biosynthesis
Pathway class: Aroma Compound Biosynthesis; Sesquiterpenoid Biosynthesis
Linked pathways: (2E,6E)-farnesyl diphosphate -> trans, trans-farnesyl diphosphate biosynthesis
Expected taxonomic range: cellular organisms
Expected taxonomic range: cellular organisms
References: PMID 15464152, 19359488

Summary (from the reference record of this pathway):
Citrus-based cosmetic products occupy an important place in fragrance related industrial products. One of the main flavor contributing agents is a sesquiterpene called Valencene and it is easily isolated from valencia organes. It is present in a number of plant species.The biosynthesis of this sesquiterpene is facilitated by occurance of the valencene synthase [PMID 15464152]. Valencene has been isolated from fungi also. In grapes anthers have been found to be the floral structures that produce high amounts of sesquiterpens, indicative of their role for pollination via the volatiles of floral scent [PMID 19359488]. This happens during teh prebloom period differeing significantly from flower scent volatiles that are produced during bloom and mainly attributed to other floral parts such as petals, the localization of the TPS and its products in the pollen is a new way of studying the biology of scent formation and its use in the natural biology of pollinator attractant.
